NAD de novo biosynthesis I (from aspartate)

Organism: Zea mays B73
Source: MaizeGDB_E2P2_B73 E2P2 pathway table (computationally predicted pathway/genome database)

Identifier: PYRIDNUCSYN-PWY
Synonyms: nicotinamide adenine dinucleotide biosynthesis
Pathway class: NAD Biosynthesis
Evidence in the reference record: experimental

Summary (from the reference record of this pathway):
General background Nicotinamide adenine dinucleotide (NAD) and its phosphorylated derivative, nicotinamide adenine dinucleotide phosphate (NADP) are two of the most important coenzymes in redox reactions in the cell. Generally, NAD is involved in catabolic reactions, while NADP is involved in anabolic reactions. Because of the positive charge on the nitrogen atom in the nicotinamide ring, the oxidized forms of these compounds are often depicted as NAD+ and NADP+, respectively. Most oxidation reactions in cells are accomplished by the removal of hydrogen atoms. In reactions where NAD or NADP participate, two hydrogen atoms are typically removed from the substrate. During the reduction of NAD+ (or NADP+) the molecule acquires two electrons and one proton, while the second proton is released into the medium. Thus a typical reaction involving NAD is in the form: NAD+ + 2H -> NADH + H+ Additional roles for NAD in the cell have been suggested, including involvement in transcriptional regulation, longevity, and age-associated diseases. In yeast, it has been shown that NAD affects longevity and transcriptional silencing through the regulation of the Sir2p family of NAD-dependent deacetylases [PMID 12648681, 14724176]. NAD is synthesized via two major pathway families in both prokaryotic and eukaryotic systems; the de novo pathway, and the salvage pathway. About this pathway As a general rule, most prokaryotes utilize the aspartate de novo pathway, in which the nicotinate moiety of NAD is synthesized from aspartate [PMID 11153263], while in eukaryotes, the de novo pathway starts with tryptophan [PMID 12062417] (NAD de novo biosynthesis II (from tryptophan)). The first attempt to elucidate a procaryotic pathway to NAD was reported by Ortega and Brown in 1960 [PMID 13731310]. They implicated (incorrectly) glycerol and a dicarboxylic acid as precursors in the synthesis of the pyridine ring of NAD in E. coli. Subsequent work by Chandler et al. [PMID 4321550] established that L-aspartate is the dicarboxylic acid precursor. Suzuki et al., in 1973, established that the three carbon precursor is dihydroxyacetone phosphate (DHAP) and not glycerol [PMID 4351074]. In addition, Andreoli et al demonstrated that quinolinate was a key intermediate in this pathway [PMID 14013029]. Eventually it became clear that quinolinate is indeed a precursor, not only in this pathway, but in all known NAD biosynthetic pathways. In plants: In plants current evidence strongly supports the NAD biosynthetic route from L-aspartate. However, the finding of gene homologs encoding enzymes of the early steps in the kynurenine pathway (NAD de novo biosynthesis II (from tryptophan) in the genome sequence of rice (Oryza sativa) does not rule out this pathway in monocotyledones and remains to be further investigated [PMID 16698895] [PMID 14977569]. The genome of the dicotyledonous plant Arabidopsis thaliana contains homologs to all genes that encode enzymatic steps in the corresponding bacterial pathway (this pathway). Many of those homologous sequences are found in cDNA databases [PMID 14593172] which indicates their transcription and functional role as protein encoding genes. The first reaction is the conversion of L-aspartate to iminoaspartate catalyzed by the L-aspartate oxidase (AO). This enzyme has been partially purified from cotton [PMID 6338879]. The cDNA has also been isolated from Arabidopsis thaliana and its molecular function confirmed through functional complementation of L-aspartate oxidase deficient E. coli mutants (nadB-) [PMID 16698895]. It should be pointed out that the catalyzed reaction differs from the enzyme of the same name, assigned to EC 1.4.3.16, which deaminates L-aspartate forming oxaloacetate and NH3. Comparable to the L-aspartate oxidase of Arabidopsis thaliana the quinolinate synthase (QS) of this plant has been identified using a genomic approach. It could be demonstrated that the recombinant protein complemented quinolinate synthase deficient E. coli mutants (nadA-) as well as the embryo-lethal phenotype of the homozygous allele in Arabidopsis [PMID 16698895]. The third reaction in the early steps of NAD biosynthesis from L-aspartate is catalyzed by quinolinate phosphoribosyltransferase (QPRtase) which has been isolated and characterized from different plants [PMID 4422841] [PMID 11198422] [PMID 16698895]. The enzyme catalyzes the formation of nicotinate mononucleotide (NaMN) the first intermediate that is also a component of the NAD recycling cycle [PMID 16714307]. The activity of the last two enzymes of the pathway, nicotinic-acid mononucleotide adenylyltransferase (NaMN-AT) and NAD synthase (NAD-S) has been determined in tobacco. For Arabidopsis thaliana those enzymes have been shown to exist as homologs in the genome, each of them encoded by a single gene [PMID 16698895] [PMID 14977569] but their biochemical function remains to be confirmed.

Reaction steps:
1. L-aspartate + dioxygen => H+ + 2-iminosuccinate + hydrogen peroxide (EC 1.4.3.16; L-ASPARTATE-OXID-RXN)
   enzyme: L-aspartate oxidase, encoded by Zm00001eb063820, Zm00001eb231540
2. 2-iminosuccinate + glycerone phosphate => quinolinate + 2 H2O + phosphate (EC 2.5.1.72; QUINOLINATE-SYNTHA-RXN)
   enzyme: quinolinate synthase, encoded by Zm00001eb130060
3. 5-phospho-α-D-ribose 1-diphosphate + quinolinate + 2 H+ => β-nicotinate D-ribonucleotide + diphosphate + CO2 (EC 2.4.2.19; QUINOPRIBOTRANS-RXN)
   enzyme: nicotinate-nucleotide diphosphorylase (carboxylating), encoded by Zm00001eb104420, Zm00001eb320780
4. β-nicotinate D-ribonucleotide + ATP + H+ => nicotinate adenine dinucleotide + diphosphate (EC 2.7.7.18; NICONUCADENYLYLTRAN-RXN)
   enzyme: nicotinate-nucleotide adenylyltransferase, encoded by Zm00001eb191530
5. ammonium + ATP + nicotinate adenine dinucleotide => H+ + AMP + diphosphate + NAD+ (EC 6.3.1.5; NAD-SYNTH-NH3-RXN)
   no enzyme is linked to this step in the database
6. ATP + nicotinate adenine dinucleotide + L-glutamine + H2O => H+ + L-glutamate + AMP + diphosphate + NAD+ (EC 6.3.5.1; NAD-SYNTH-GLN-RXN)
   enzyme: NAD(+) synthase (glutamine-hydrolyzing), encoded by Zm00001eb094700
   follows step 4

Genes (7): Zm00001eb063820, Zm00001eb231540, Zm00001eb130060, Zm00001eb104420, Zm00001eb320780, Zm00001eb191530, Os07g0167100
